A KEGG organism pathway
Organism: Pseudoxanthomonas mexicana (Prokaryotes > Bacteria > other Gammaproteobacteria > Pseudoxanthomonas)
Genes are placed on KEGG's reference pathway by orthology. The organism may not use every step.

Reactions
  Phosphatidylcholine <=> Arachidonate. Phosphatidylcholine + H2O <=> 1-Acyl-sn-glycero-3-phosphocholine + Arachidonate (R01317, EC 3.1.1.4). Catalysed by phospholipase A1/A2: H4W19_06260.
  Leukotriene A4 => Leukotriene B4. Leukotriene A4 + H2O <=> Leukotriene B4 (R03057, EC 3.3.2.6). Catalysed by leukotriene-A4 hydrolase: H4W19_15505.

The pathway described above: Arachidonic acid metabolism - Pseudoxanthomonas mexicana
KEGG pathway pmex00590
Class: Metabolism > Lipid metabolism
